Organism: Mesocricetus auratus. Proteins placed by automatic annotation (unreviewed entries).

Sub-pathway: S-adenosylmethioninamine from S-adenosyl-L-methionine
Step 1 of 1: adenosylmethionine decarboxylase (EC 4.1.1.50). Genes: Amd1 (A0A1U7Q5A0), LOC101830342 (A0A1U8C0H0)
  S-adenosyl-L-methionine + H(+) = S-adenosyl 3-(methylsulfanyl)propylamine + CO2 [RHEA:15981]

Pathway: S-adenosylmethioninamine biosynthesis (amine and polyamine biosynthesis) in Mesocricetus auratus.
